A KEGG organism pathway
Organism: Bacteroides sp. CACC 737 (Prokaryotes > Bacteria > Bacteroidota > Bacteroides)
Projected from a reference pathway through KEGG orthologs, so not all of it need apply to this organism.
Only part of this genome's gene assignments is listed here.

[Genes]
- dnaK (H1A11_10315): molecular chaperone DnaK [K04043]
- groL (H1A11_01860): chaperonin GroEL [K04077; EC 5.6.1.7]
- htpG (H1A11_07420): molecular chaperone HtpG [K04079]

The pathway described above: Integrated stress response (ISR) signaling pathway - Bacteroides sp. CACC 737
KEGG pathway bace04156
Class: Cellular Processes > Cell growth and death
